One subsystem of AGORA2 Olsenella uli DSM 7084, a genome-scale metabolic model of Olsenella uli DSM 7084, version 2.01: 16 reactions and 8 genes.
Reactions are grouped by the subsystem they have in other AGORA2 strains.

- (R)-2,3-Dihydroxy-3-methylbutanoate -> 3-methyl-2-oxobutanoate + H2O in the cytoplasm. dihydroxy-acid dehydratase (2,3-dihydroxy-3-methylbutanoate) (EC 4.2.1.9), encoded by 633147.4.16.peg. MetaNetX MNXR68691.
- 3-Carboxy-3-hydroxy-4-methylpentanoate + CoA + H+ <-> 3-methyl-2-oxobutanoate + Acetyl-CoA + H2O in the cytoplasm. 3-methyl-2-oxobutanoate synthase (EC 2.3.3.13, 4.1.3.12), encoded by 633147.4.1558.peg. MetaNetX MNXR3135.
- 2-Oxoglutarate + L-valine <-> 3-methyl-2-oxobutanoate + L-glutamate in the cytoplasm. Valine Transaminase (EC 2.6.1.42, 2.6.1.6), encoded by 633147.4.1396_18.peg. KEGG R01214; MetaNetX MNXR96230.
- 2-Oxoglutarate + L-isoleucine <-> 3-methyl-2-oxopentanoate + L-glutamate in the cytoplasm. Isoleucine Transaminase (EC 2.6.1.42), encoded by 633147.4.1396_18.peg. Rhea 24804; KEGG R02199; MetaNetX MNXR96228.
- 3-methyl-2-oxopentanoate + CoA + NAD+ -> 2-methylbutanoyl-CoA(4-) + CO2 + NADH in the cytoplasm. 2-oxoisovalerate dehydrogenase (acylating; 3-methyl-2-oxopentanoate) (EC 1.2.1.25), no gene assigned. MetaNetX MNXR79602.
- 2-Oxoglutarate + L-leucine <-> 4-methyl-2-oxopentanoate + L-glutamate in the cytoplasm. Leucine Transaminase (EC 2.6.1.42, 2.6.1.6, 2.6.1.67), encoded by 633147.4.1396_18.peg. Rhea 18324; KEGG R01090; MetaNetX MNXR96229.
- 4-methyl-2-oxopentanoate + CoA + NAD+ <-> CO2 + Isovaleryl-CoA + NADH in the cytoplasm. 2-oxoisovalerate dehydrogenase (acylating; 4-methyl-2-oxopentaoate) (EC 1.2.1.25), no gene assigned. MetaNetX MNXR3955.
- (R)-2,3-Dihydroxy-3-methylpentanoate -> 3-methyl-2-oxopentanoate + H2O in the cytoplasm. Dihydroxy-acid dehydratase (2,3-dihydroxy-3-methylpentanoate) (EC 4.2.1.9), encoded by 633147.4.16.peg. MetaNetX MNXR79704.
- 3-hydroxy-2-methylpropanoate + NAD+ -> 2-methyl-3-oxopropanoate + H+ + NADH in the cytoplasm. 3 hydroxyisobutyrate dehydrogenase (EC 1.1.1.31), encoded by g.2670.peg.1383. MetaNetX MNXR2960.
- 2-methyl-3-oxopropanoate + CoA + NAD+ -> CO2 + NADH + Propanoyl-CoA in the cytoplasm. methylmalonate-semialdehyde dehydrogenase (EC 1.2.1.27), encoded by g.2670.peg.412. MetaNetX MNXR3609.
- D-erythro-3-Methylmalate + NAD+ -> 2-Oxobutanoate + CO2 + NADH in the cytoplasm. (2R,3S)-3-methylmalate:NAD+ oxidoreductase, encoded by 633147.4.1555.peg.
- 3-Carboxy-2-hydroxy-4-methylpentanoate + NAD+ <-> 3-Carboxy-4-methyl-2-oxopentanoate + H+ + NADH in the cytoplasm. 3-isopropylmalate dehydrogenase (EC 1.1.1.85), encoded by 633147.4.1555.peg. MetaNetX MNXR3132.
- 3-Carboxy-4-methyl-2-oxopentanoate + H+ -> 4-methyl-2-oxopentanoate + CO2 in the cytoplasm. 2-Oxo-4-methyl-3-carboxypentanoate decarboxylation (EC 1.1.1.85), no gene assigned. MetaNetX MNXR3962.
- 3-Carboxy-2-hydroxy-4-methylpentanoate <-> 2-Isopropylmaleate + H2O in the cytoplasm. 3-isopropylmalate dehydratase (EC 4.2.1.33), encoded by 633147.4.1556_16.peg or 633147.4.1557_15.peg. MetaNetX MNXR3134.
- 2-Isopropylmaleate + H2O <-> 3-Carboxy-3-hydroxy-4-methylpentanoate in the cytoplasm. 2-isopropylmalate hydratase (EC 4.2.1.33), encoded by 633147.4.1556_16.peg or 633147.4.1557_15.peg. MetaNetX MNXR3133.
- CoA + 3-oxopropanoate + NAD+ -> Acetyl-CoA + CO2 + NADH in the cytoplasm. methylmalonate-semialdehyde dehydrogenase (malonic semialdehyde) (EC 1.2.1.27), encoded by g.2670.peg.412. MetaNetX MNXR3607.

Genes: 633147.4.1558.peg, 633147.4.16.peg, g.2670.peg.1383, 633147.4.1396_18.peg, 633147.4.1555.peg, 633147.4.1556_16.peg, 633147.4.1557_15.peg, g.2670.peg.412

Subsystem: Valine, leucine, and isoleucine metabolism